XMP biosynthesis via de novo pathway in Nocardioides panzhihuensis

Class: Purine metabolism. Proteins placed by automatic annotation (unreviewed entries).

Sub-pathway: XMP from IMP
Step 1 of 1: IMP dehydrogenase (EC 1.1.1.205). Genes: guaB (BJ988_005756, A0A7Z0IVT6)
  IMP + NAD(+) + H2O = XMP + NADH + H(+) [RHEA:11708]
